Organism: Petunia axillaris
Source: MapMan bin assignment (PLAZA 5.0)

Genes assigned to this bin (1):
- Peaxi162Scf00700g00029

MapMan bin: Protein biosynthesis > organelle machinery > plastidial ribosome > large ribosomal subunit proteome > component psRPL27
Identifier: 17.7.2.1.23
Parent bin: Protein biosynthesis > organelle machinery > plastidial ribosome > large ribosomal subunit proteome
